Pyrimidine metabolism in Klebsiella quasipneumoniae
Subsystem of Klebsiella_quasipneumoniae_IF1SW_P4 (RamanLab/Metabolic-Modelling-of-the-ISS-Microbiome), a genome-scale metabolic model of Klebsiella quasipneumoniae. It holds 7 reactions.
The model file names no subsystems; reactions are grouped by the subsystem or pathway that their identifiers have in BiGG, VMH, KEGG or MetaCyc, so a group may be only a fragment of its pathway.

1. CTP diphosphohydrolase (diphosphate-forming) (rxn00367_c0), EC 3.6.1.-, 3.6.1.8, 3.6.1.65
   2 H+ + CMP + PPi -> H2O + CTP  (cytosol)

2. UTP:ammonia ligase(ADP-forming) (rxn00410_c0), EC 6.3.4.2
   ADP + Phosphate + CTP + 2 H+ -> UTP + NH3 + ATP  (cytosol)

3. ATP:deoxycitidine 5'-phosphotransferase (rxn01220_c0), EC 2.7.1.74, 2.7.1.145
   Deoxycytidine + ATP -> dCMP + H+ + ADP  (cytosol)

4. dCTP nucleotidohydrolase (rxn01222_c0), EC 3.6.1.65, 3.6.1.9, 3.6.1.12
   PPi + 2 H+ + dCMP -> dCTP + H2O  (cytosol)

5. ATP:dTMP phosphotransferase (rxn01513_c0), EC 2.7.4.12, 2.7.4.9, 2.7.4.13
   ADP + dTDP -> dTMP + ATP + H+  (cytosol)

6. 5,10-methylenetetrahydrofolate,NADPH:dUMP C-methyltransferase (rxn04464_c0), EC 2.1.1.148
   dTMP + FAD + H+ + Tetrahydrofolate -> FADH2 + dUMP + 5-10-Methylenetetrahydrofolate  (cytosol)

7. dCTP aminohydrolase (dUMP-forming) (rxn05059_c0), EC 3.5.4.30
   dUMP + H+ + NH3 + PPi -> 2 H2O + dCTP  (cytosol)